Organism: Corvus moneduloides. Proteins placed by automatic annotation (unreviewed entries).

Member: 4-hydroxybenzoate polyprenyltransferase (EC 2.5.1.39). Genes: UBIAD1 (A0A8U7NIH3)
  menadiol + (2E,6E,10E)-geranylgeranyl diphosphate = menaquinol-4 + diphosphate [RHEA:74083]
  all-trans-decaprenyl diphosphate + 4-hydroxybenzoate = 4-hydroxy-3-(all-trans-decaprenyl)benzoate + diphosphate [RHEA:44564]

Pathway: menaquinone biosynthesis (quinol/quinone metabolism) in Corvus moneduloides.
